MapMan bin: Phytohormone action > signalling peptides > CRP (cysteine-rich-peptide) category > EPF/EPFL-peptide activity
Species: Spirodela polyrhiza
Database: MapMan bin assignment (PLAZA 5.0)
Identifier: 11.10.2.3
Parent bin: Phytohormone action > signalling peptides > CRP (cysteine-rich-peptide) category
Child terms with annotated genes: Phytohormone action > signalling peptides > CRP (cysteine-rich-peptide) category > EPF/EPFL-peptide activity > EPF/EPFL-precursor polypeptide (10); Phytohormone action > signalling peptides > CRP (cysteine-rich-peptide) category > EPF/EPFL-peptide activity > ERF-peptide receptor (ER) (2); Phytohormone action > signalling peptides > CRP (cysteine-rich-peptide) category > EPF/EPFL-peptide activity > EPF-peptide receptor (TMM) (2)

Phytohormone action > signalling peptides > CRP (cysteine-rich-peptide) category > EPF/EPFL-peptide activity > EPF/EPFL-precursor polypeptide (10):
- Spipo0G0097700
- Spipo14G0058800
- Spipo15G0006400
- Spipo15G0016100
- Spipo24G0002300
- Spipo24G0023900
- Spipo29G0014100
- Spipo2G0017500
- Spipo2G0108500
- Spipo7G0057500

Phytohormone action > signalling peptides > CRP (cysteine-rich-peptide) category > EPF/EPFL-peptide activity > ERF-peptide receptor (ER) (2):
Spipo11G0029800 Spipo15G0047400

Phytohormone action > signalling peptides > CRP (cysteine-rich-peptide) category > EPF/EPFL-peptide activity > EPF-peptide receptor (TMM) (2):
- Spipo18G0010300
- Spipo19G0002000
